MapMan bin: Protein biosynthesis > organelle machinery > translation elongation > elongation factor (EF-G)
Species: Trifolium pratense
Database: MapMan bin assignment (PLAZA 5.0)
Identifier: 17.7.4.3
Parent bin: Protein biosynthesis > organelle machinery > translation elongation

Genes assigned to this bin (3):
- TPR.G18025
- TPR.G37631
- TPR.G39063
